Thiamine biosynthesis in Chryseotalea WA131a

Genome GCA_025370075.1 (Bacteroidota); 1 of 11 orthologous groups present.

- ThiL, Thiamine monophosphate kinase (COG0611; EC 2.7.4.16): KA713_05815 (UXE68103.1, 342 aa)
  thiamine phosphate + ATP = thiamine diphosphate + ADP
Not found in this genome: ThiC (COG0422), ThiD (COG0351), ThiS (COG2104), ThiE (COG0352), ThiI (COG0301), ThiG (COG2022), ThiH (COG1060), ThiM (COG2145), ThiN (COG1564), ThiR (COG1992)
